Organism: Loigolactobacillus rennini DSM 20253. Proteins placed by automatic annotation (unreviewed entries).

Sub-pathway: phosphatidylglycerol from CDP-diacylglycerol
Step 1 of 2: CDP-diacylglycerol--glycerol-3-phosphate 1-phosphatidyltransferase (EC 2.7.8.5). Genes: FC24_GL000836 (A0A0R2D642)
  a CDP-1,2-diacyl-sn-glycerol + sn-glycerol 3-phosphate = a 1,2-diacyl-sn-glycero-3-phospho-(1'-sn-glycero-3'-phosphate) + CMP + H(+) [RHEA:12593]

Pathway: phosphatidylglycerol biosynthesis (phospholipid metabolism) in Loigolactobacillus rennini DSM 20253.
